NGRN: predicted functional interactions
Reactome functional interaction network. Organism: Homo sapiens.

NGRN has a predicted functional interaction (classifier score) with MRPS2 (0.89), PUM1 (0.88).